MapMan bin: Cell cycle organisation > mitosis and meiosis > chromosome segregation > prospindle assembly factor (TPX2)
Species: Calamus simplicifolius
Database: MapMan bin assignment (PLAZA 5.0)
Identifier: 13.3.2.1
Parent bin: Cell cycle organisation > mitosis and meiosis > chromosome segregation

Genes assigned to this bin (9):
CALSI_Maker00005071, CALSI_Maker00016615, CALSI_Maker00021472, CALSI_Maker00024024, CALSI_Maker00024026, CALSI_Maker00024052, CALSI_Maker00024522, CALSI_Maker00033974, CALSI_Maker00037275
